DNA damage response > base excision repair (BER) > DNA ligase (LIG1)
Daucus carota, MapMan bin assignment (PLAZA 5.0)

Identifier: 14.5.5
Parent bin: DNA damage response > base excision repair (BER)

Genes assigned to this bin (1):
- DCAR_018768
